A KEGG organism pathway
Organism: Siansivirga zeaxanthinifaciens (Prokaryotes > Bacteria > Bacteroidota > Siansivirga)
Genes are placed on KEGG's reference pathway by orthology. The organism may not use every step.
Only part of this genome's gene assignments is listed here.

Reactions
  L-Tyrosine <=> 3-(4-Hydroxyphenyl)pyruvate. L-Tyrosine + 2-Oxoglutarate <=> 3-(4-Hydroxyphenyl)pyruvate + L-Glutamate (R00734, EC 2.6.1.1, 2.6.1.9). Catalysed by aspartate aminotransferase: AW14_08195, AW14_08490; histidinol-phosphate aminotransferase: AW14_11770, AW14_11995.
  4-Fumarylacetoacetate => Acetoacetate + Fumarate. Acetoacetate + Fumarate <=> 4-Fumarylacetoacetate + H2O (R01364, EC 3.7.1.2). Catalysed by fumarylacetoacetase: AW14_10420.
  3-Fumarylpyruvate => Pyruvate + Fumarate. 3-Fumarylpyruvate + H2O <=> Fumarate + Pyruvate (R01085, EC 3.7.1.20). Catalysed by fumarylpyruvate hydrolase: AW14_10185.
  Succinate semialdehyde => Succinate. Succinate semialdehyde + NAD+ + H2O <=> Succinate + NADH + H+ (R00713, EC 1.2.1.16). Catalysed by succinate-semialdehyde dehydrogenase / glutarate-semialdehyde dehydrogenase: AW14_11800.
  Succinate semialdehyde => Succinate. Succinate semialdehyde + NADP+ + H2O <=> Succinate + NADPH + H+ (R00714, EC 1.2.1.16, 1.2.1.79). Catalysed by succinate-semialdehyde dehydrogenase / glutarate-semialdehyde dehydrogenase: AW14_11800.

This pathway is Tyrosine metabolism - Siansivirga zeaxanthinifaciens.
KEGG pathway sze00350
Class: Metabolism > Amino acid metabolism
